A KEGG organism pathway
Organism: Streptomyces graminofaciens (Prokaryotes > Bacteria > Actinomycetota > Streptomyces)
Genes are placed on KEGG's reference pathway by orthology. The organism may not use every step.

## Reactions
Cyclohexanone => epsilon-Caprolactone. Cyclohexanone + Oxygen + NADPH + H+ <=> epsilon-Caprolactone + NADP+ + H2O (R02231, EC 1.14.13.22). Catalysed by cyclohexanone monooxygenase: SGFS_003010.
epsilon-Caprolactone => 6-Hydroxyhexanoic acid. epsilon-Caprolactone + H2O <=> 6-Hydroxyhexanoic acid (R03751, EC 3.1.1.83). Catalysed by epsilon-lactone hydrolase: SGFS_010390.
Adipate semialdehyde => Adipate. Adipate semialdehyde + NADP+ + H2O <=> Adipate + NADPH + H+ (R05099, EC 1.2.1.4). Catalysed by NADP-dependent aldehyde dehydrogenase: SGFS_088010.
5-Carboxy-2-pentenoyl-CoA => (3S)-3-Hydroxyadipyl-CoA. 5-Carboxy-2-pentenoyl-CoA + H2O <=> (3S)-3-Hydroxyadipyl-CoA (R06942, EC 4.2.1.17). Catalysed by enoyl-CoA hydratase: SGFS_006340, SGFS_041130, SGFS_078710; 3-hydroxyacyl-CoA dehydrogenase / enoyl-CoA hydratase / 3-hydroxybutyryl-CoA epimerase: SGFS_027000.
(3S)-3-Hydroxyadipyl-CoA => 3-Oxoadipyl-CoA. (3S)-3-Hydroxyadipyl-CoA + NAD+ <=> 3-Oxoadipyl-CoA + NADH + H+ (R06941, EC 1.1.1.35). Catalysed by 3-hydroxyacyl-CoA dehydrogenase / enoyl-CoA hydratase / 3-hydroxybutyryl-CoA epimerase: SGFS_027000.

## Compounds on the reference map, across all species
Cyclohexanone; Cyclohexylamine; Cyclohexanol; 2-Hydroxycyclohexan-1-one; N-(6-Aminohexanoyl)-6-aminohexanoate; epsilon-Caprolactone; 3-Oxoadipyl-CoA; 6-Aminohexanoate; Cyclohexylsulfamate; 6-Hydroxyhexan-6-olide; trans-1,2-Cyclohexanediol; 1,8-Diazacyclotetradecane-2,9-dione; Adipate semialdehyde; 6-Hydroxyhexanoic acid; Adipate; Cyclohexane-1,2-dione; epsilon-Caprolactam; Cyclohexane; N-Cyclohexylformamide; Cyclohexyl isocyanide; cis-1,2-Cyclohexanediol; Adipyl-CoA; 5-Carboxy-2-pentenoyl-CoA; (3S)-3-Hydroxyadipyl-CoA; [N-(6-Aminohexanoyl)]n; 6-Aminohexanoate cyclic oligomer

The pathway described above: Caprolactam degradation - Streptomyces graminofaciens
KEGG pathway sgrf00930
Class: Metabolism > Xenobiotics biodegradation and metabolism

## Related pathways
Benzoate degradation
